# map04900 - Anopheles gambiae (malaria mosquito)
KEGG pathway aga04900
Organism: Anopheles gambiae (malaria mosquito) (Eukaryotes > Animals > Insects > Diptera)
The steps and any description are KEGG's general ones. This genome's genes are matched to them by orthology.

Genes:
1277239: 3beta-hydroxy-Delta5-steroid dehydrogenase / steroid Delta-isomerase [K00070; EC 1.1.1.145, 5.3.3.1]
1277951: sepiapterin reductase [K00072; EC 1.1.1.153]
Dhpr (1273428): dihydropteridine reductase isoform X2 [K00357; EC 1.5.1.34]
ple (1276690): tyrosine 3-monooxygenase isoform X2 [K00501; EC 1.14.16.2]
Pi3K92E (1272257): phosphatidylinositol 4,5-bisphosphate 3-kinase catalytic subunit beta isoform [K00922; EC 2.7.1.153]
1270929: lipase 3 [K01052; EC 3.1.1.13]
1273095: lipase 3 [K01052; EC 3.1.1.13]
1273610: lipase 3 [K01052; EC 3.1.1.13]
1277456: lipase 3 [K01052; EC 3.1.1.13]
1280921: lipase 3 [K01052; EC 3.1.1.13]
1281521: lipase 3 isoform X1 [K01052; EC 3.1.1.13]
3290854: lipase 3 [K01052; EC 3.1.1.13]
Pu (1277049): GTP cyclohydrolase 1 isoform X3 [K01495; EC 3.5.4.16]
1280045: aromatic-L-amino-acid decarboxylase isoform X1 [K01593; EC 4.1.1.28, 4.1.1.105]
purple (1275581): 6-pyruvoyl tetrahydrobiopterin synthase [K01737; EC 4.2.3.12, 4.1.2.50]
Pi3K21B (1276270): phosphoinositide-3-kinase regulatory subunit alpha/beta/delta [K02649]
1274587: glycogen synthase kinase 3 beta [K03083; EC 2.7.11.26]
1275756: heat shock 70 kDa protein cognate 4 [K03283]
133391047: heat shock protein 70 A1-like [K03283]
133391048: heat shock protein 70 A1-like [K03283]
133391192: heat shock protein 70 A1 [K03283]
133391326: heat shock protein 70 A1-like [K03283]
4397608: heat shock protein 70 A1 [K03283]
5667627: heat shock 70 kDa protein cognate 4 [K03283]
1270125: heat shock protein 83-like [K04079]
1270127: heat shock protein 83-like [K04079]
1270128: heat shock protein 83 [K04079]
Dop2R (1274598): dopamine receptor D2 [K04145]
TkR86C (1273136): tachykinin-like peptides receptor 86C [K04224]
1281581: tachykinin-like peptides receptor 99D isoform X1 [K04224]
Lgr1 (1270908): thyrotropin receptor isoform X1 [K04249]
1269400: adipokinetic hormone/corazonin-related peptide receptor variant I isoform X2 [K04280]
1281610: gonadotropin-releasing hormone receptor isoform X1 [K04280]
1281645: gonadotropin-releasing hormone receptor [K04280]
Dsor1 (1282062): dual specificity mitogen-activated protein kinase kinase dSOR1 [K04368; EC 2.7.12.2]
rl (1280167): mitogen-activated protein kinase ERK-A isoform X2 [K04371; EC 2.7.11.24]
hop (1277627): tyrosine-protein kinase hopscotch [K04447; EC 2.7.10.2]
Jra (1276998): transcription factor Jra [K04448]
Akt (1269396): RAC serine/threonine-protein kinase [K04456; EC 2.7.11.1]
nej (1272249): histone acetyltransferase p300 isoform X1 [K04498; EC 2.3.1.48]
Med (1273058): mothers against decapentaplegic homolog 4 isoform X1 [K04501]
Galphao (1276442): guanine nucleotide-binding protein G(o) subunit alpha [K04534]
1276578: guanine nucleotide-binding protein subunit beta-1 [K04536]
1276579: guanine nucleotide-binding protein subunit beta-1 [K04536]
1276580: guanine nucleotide-binding protein subunit beta-1 [K04536]
Gbeta5 (1280292): guanine nucleotide-binding protein subunit beta-5 isoform X2 [K04539]
Ggamma30A (1279371): guanine nucleotide-binding protein subunit gamma-e isoform X2 [K04547]
1276156: diuretic hormone receptor isoform X1 [K04578]
Dh44-R1 (1276158): diuretic hormone receptor [K04578]
Galphai (1276572): G protein alpha i subunit [K04630]
Galphas (1280580): guanine nucleotide-binding protein G(s) subunit alpha [K04632]
Galphaq (1274760): guanine nucleotide-binding protein G(q) subunit alpha isoform X1 [K04634]
sax (1269509): activin receptor type-1 isoform X3 [K04675; EC 2.7.11.30]
3290639: voltage-dependent calcium channel type A subunit alpha-1 isoform X1 [K04849]
Ca-alpha1T (1273457): voltage-dependent T-type calcium channel subunit alpha-1G isoform X1 [K04854]
slo (1274388): calcium-activated potassium channel slowpoke isoform X1 [K04936]
trp (1271910): transient receptor potential protein [K04967]
Trpgamma (1277541): transient receptor potential-gamma protein [K04967]
1270594: gamma-aminobutyric acid receptor alpha-like [K05175]
Lcch3 (1272239): gamma-aminobutyric acid receptor subunit beta-like [K05181]
Rdl (1276697): gamma-aminobutyric acid receptor subunit beta isoform X1 [K05181]
1276693: glutamate receptor 1 isoform X1 [K05199]
Nmdar1 (1281696): glutamate [NMDA] receptor subunit 1 [K05208]
Nmdar2 (1275196): glutamate receptor ionotropic, NMDA 2B isoform X1 [K05210]
1276211: uncharacterized protein LOC1276211 isoform X1 [K05213]
Plc21C (1280066): 1-phosphatidylinositol 4,5-bisphosphate phosphodiesterase classes I and II isoform X1 [K05858; EC 3.1.4.11]
norpA (1281188): 1-phosphatidylinositol 4,5-bisphosphate phosphodiesterase isoform X1 [K05858; EC 3.1.4.11]
CrebB (3289643): cyclic AMP response element-binding protein B isoform X1 [K05870]
HDAC1 (1277106): histone deacetylase HDAC1 [K06067; EC 3.5.1.98]
Hsl (1273400): hormone-sensitive lipase [K07188; EC 3.1.1.79]
SREBP (1272195): sterol regulatory element-binding protein 1 [K07197]
Tor (1278082): serine/threonine-protein kinase mTor [K07203; EC 2.7.11.1]
1270396: tubulin beta chain isoform X1 [K07375]
1271023: tubulin beta-1 chain [K07375]
betaTub60D (1275247): tubulin beta-3 chain isoform X1 [K07375]
1275471: tubulin beta chain [K07375]
1275720: tubulin beta chain [K07375]
rut (1272318): Ca(2+)/calmodulin-responsive adenylate cyclase isoform X1 [K08041; EC 4.6.1.1]
Adcy2 (1272602): adenylate cyclase type 2 isoform X1 [K08042; EC 4.6.1.1]
Ac3 (4578014): adenylate cyclase type 3 [K08043; EC 4.6.1.1]
Adcy8 (1269297): adenylyl cyclase 78C isoform X1 [K08048; EC 4.6.1.1]
Ac13E (1272181): adenylate cyclase type 9 isoform X1 [K08049; EC 4.6.1.1]
kar (1278222): monocarboxylate transporter 10 isoform X1 [K08187]
Hr38 (1277648): nuclear receptor subfamily 4 group A member 2 [K08558]
CrebA (1269461): cyclic AMP response element-binding protein A isoform X1 [K09048]
1281711: uncharacterized protein LOC1281711 isoform X2 [K09048]
1269326: GATA-binding factor A isoform X1 [K09183]
sr (1273196): dendritic arbor reduction protein 1 isoform X1 [K09203]
11175880: homeobox protein Nkx-2.1 [K09342]
Lim3 (1280042): LIM/homeobox protein Lhx3 isoform X2 [K09374]
1275456: forkhead box protein L [K09405]
3291547: G1/S-specific cyclin-D2 [K10151]
Stat92E (1272172): signal transducer and activator of transcription 5B [K11224]
1272625: signal transducer and transcription activator [K11224]
1279007: estradiol 17-beta-dehydrogenase 8 [K13370; EC 1.1.1.62, 1.1.1.239]
Duox (1279399): dual oxidase [K13411; EC 1.6.3.1, 1.11.1.-]
put (1272354): activin receptor type-2A [K13596; EC 2.7.11.30]
1273228: scavenger receptor class B member 1 [K13885]
Snmp1 (1273513): sensory neuron membrane protein 1 isoform X1 [K13885]
1275120: scavenger receptor class B member 1 isoform X1 [K13885]
emp (1275121): scavenger receptor class B member 1 isoform X2 [K13885]
1275872: scavenger receptor class B member 1 isoform X1 [K13885]
dsb (1276398): lysosome membrane protein 2 [K13885]
1277790: protein croquemort [K13885]
1279553: protein croquemort [K13885]
3292631: protein croquemort [K13885]
MED14 (1276369): mediator of RNA polymerase II transcription subunit 14 isoform X2 [K15156]
1275449: insulin-like growth factor-binding protein complex acid labile subunit isoform X1 [K17256]
1278240: transferrin [K17283; EC 3.4.21.-]
grn (3290975): transcription factor GATA-3 isoform X1 [K17894]
4577427: uncharacterized protein LOC4577427 isoform X1 [K17894]
Actbeta (3289663): inhibin beta chain [K22687]
Smox (1279189): mothers against decapentaplegic homolog 3 [K23605]
